A KEGG organism pathway
Organism: Gordonia jinghuaiqii (Prokaryotes > Bacteria > Actinomycetota > Gordonia)
Genes are placed on KEGG's reference pathway by orthology. The organism may not use every step.

## Reaction sequence 1 (genes listed for only part of it)
(1) Chorismate <=> Isochorismate (R01717, EC 5.4.4.2). Catalysed by isochorismate synthase: H1R19_19070.
(2) Isochorismate => 2-Succinyl-5-enolpyruvyl-6-hydroxy-3-cyclohexene-1-carboxylate. Isochorismate + 2-Oxoglutarate <=> 2-Succinyl-5-enolpyruvyl-6-hydroxy-3-cyclohexene-1-carboxylate + CO2 (R08165, EC 2.2.1.9). Catalysed by 2-succinyl-5-enolpyruvyl-6-hydroxy-3-cyclohexene-1-carboxylate synthase: H1R19_04830.
(3) 2-Succinyl-5-enolpyruvyl-6-hydroxy-3-cyclohexene-1-carboxylate => (1R,6R)-6-Hydroxy-2-succinylcyclohexa-2,4-diene-1-carboxylate. Reaction R08166. No gene is listed for this step.
(4) (1R,6R)-6-Hydroxy-2-succinylcyclohexa-2,4-diene-1-carboxylate => 2-Succinylbenzoate. 2-Succinylbenzoate + H2O <=> (1R,6R)-6-Hydroxy-2-succinylcyclohexa-2,4-diene-1-carboxylate (R04031, EC 4.2.1.113). Catalysed by o-succinylbenzoate synthase: H1R19_18005.
(5) 2-Succinylbenzoate => 2-Succinylbenzoyl-CoA. ATP + 2-Succinylbenzoate + CoA <=> AMP + Diphosphate + 2-Succinylbenzoyl-CoA (R04030, EC 6.2.1.26). Catalysed by o-succinylbenzoate---CoA ligase: H1R19_04735.
(6) 2-Succinylbenzoyl-CoA <=> 1,4-Dihydroxy-2-naphthoyl-CoA. 2-Succinylbenzoyl-CoA <=> 1,4-Dihydroxy-2-naphthoyl-CoA + H2O (R07263, EC 4.1.3.36). Catalysed by naphthoate synthase: H1R19_04775.
(7) 1,4-Dihydroxy-2-naphthoyl-CoA => 1,4-Dihydroxy-2-naphthoate. 1,4-Dihydroxy-2-naphthoyl-CoA + H2O <=> 1,4-Dihydroxy-2-naphthoate + CoA (R07262, EC 3.1.2.28). Catalysed by 1,4-dihydroxy-2-naphthoyl-CoA hydrolase: H1R19_13235.
(8) 1,4-Dihydroxy-2-naphthoate + all-trans-Polyprenyl diphosphate => Demethylmenaquinol. all-trans-Polyprenyl diphosphate + 1,4-Dihydroxy-2-naphthoate <=> Demethylmenaquinol + Diphosphate + CO2 (R10757, EC 2.5.1.74). Catalysed by 1,4-dihydroxy-2-naphthoate polyprenyltransferase: H1R19_04730.
(9) Demethylmenaquinol => Menaquinol. Demethylmenaquinol + S-Adenosyl-L-methionine <=> Menaquinol + S-Adenosyl-L-homocysteine (R09736, EC 2.1.1.163). Catalysed by demethylmenaquinone methyltransferase / 2-methoxy-6-polyprenyl-1,4-benzoquinol methylase: H1R19_04850.

## Further reactions
2-Methoxy-6-all-trans-polyprenyl-1,4-benzoquinol => 5-Methoxy-2-methyl-3-(all-trans-polyprenyl)benzene-1,4-diol. S-Adenosyl-L-methionine + 2-Methoxy-6-all-trans-polyprenyl-1,4-benzoquinol <=> S-Adenosyl-L-homocysteine + 5-Methoxy-2-methyl-3-(all-trans-polyprenyl)benzene-1,4-diol (R09737, EC 2.1.1.201). Catalysed by demethylmenaquinone methyltransferase / 2-methoxy-6-polyprenyl-1,4-benzoquinol methylase: H1R19_04850.
Phylloquinone => Phylloquinol. Phylloquinone + NADH + H+ <=> Phylloquinol + NAD+ (R03816, EC 1.6.5.2). Catalysed by NAD(P)H dehydrogenase (quinone): H1R19_15175.
Menaquinone => Menaquinol. Menaquinone + H+ + NADH <=> Menaquinol + NAD+ (R02964, EC 1.6.5.2). Catalysed by NAD(P)H dehydrogenase (quinone): H1R19_15175.
2-Polyprenyl-6-methoxy-1,4-benzoquinone + S-Adenosyl-L-methionine <=> 2-Polyprenyl-3-methyl-6-methoxy-1,4-benzoquinone + S-Adenosyl-L-homocysteine (R08774). Catalysed by demethylmenaquinone methyltransferase / 2-methoxy-6-polyprenyl-1,4-benzoquinol methylase: H1R19_04850.

The pathway described above: Ubiquinone and other terpenoid-quinone biosynthesis - Gordonia jinghuaiqii
KEGG pathway gji00130
Class: Metabolism > Metabolism of cofactors and vitamins

Ubiquinone (UQ), also called coenzyme Q, and plastoquinone (PQ) are electron carriers in oxidative phosphorylation and photosynthesis, respectively. The quinoid nucleus of ubiquinone is derived from the shikimate pathway; 4-hydroxybenzoate is directly formed from chorismate in bacteria, while it can be formed from either chorismate or tyrosine in yeast. The following biosynthesis of terpenoid moiety involves reactions of prenylation, decarboxylation, and three hydroxylations alternating with three methylations. The order of these reactions are somewhat different between bacteria and yeast. Phylloquinone (vitamin K1), menaquinone (vitamin K2), and tocopherol (vitamin E) are fat-soluble vitamins. Phylloquinone is a compound present in all photosynthetic plants serving as a cofactor for photosystem I-mediated electron transport. Menaquinone is an obligatory component of the electron-transfer pathway in bacteria.
